Organism: Lotus japonicus
Source: MapMan bin assignment (PLAZA 5.0)

Genes assigned to this bin (2):
- Lj4g0004012
- LjContig00081g0002442

MapMan bin: Carbohydrate metabolism > oligosaccharide metabolism > galactinol-sucrose galactosyltransferase
Identifier: 3.4.5
Parent bin: Carbohydrate metabolism > oligosaccharide metabolism
